Pathway: Pathways of neurodegeneration - multiple diseases - Bubalus bubalis (water buffalo) (part 1 of 2)
KEGG pathway bbub05022
Organism: Bubalus bubalis (water buffalo) (Eukaryotes > Animals > Mammals > Artiodactyla)
Projected from a reference pathway through KEGG orthologs, so not all of it need apply to this organism.
Class: Human Diseases > Neurodegenerative disease

Neurodegeneration is generally defined as progressive, irreversible loss of neurons, which may affect either the peripheral or central nervous system (CNS). Neurodegenerative diseases (NDs) include highly debilitating illnesses, such as Alzheimer (AD), Parkinson disease (PD), amyotrophic lateral sclerosis, Huntington disease, spinocerebellar ataxias, and prion diseases (PrD). The hallmark event, which is thought to be at the root of these diseases, is the progressive accumulation of misfolded protein aggregates. Major basic processes include abnormal protein dynamics due to deficiency of the ubiquitin-proteosome-autophagy system, oxidative stress and free radical formation, endoplasmic reticulum stress, mitochondrial dysfunction and (secondary) disruptions of axonal transport.

Interactions and regulation (reference wiring, genes placed by orthology)
* Protein binds UBA52 group (UBA52, RPS27A, UBB, UBC, 102410983 [RP-L40e], 102414937 [RP-S27Ae], 112579681 [RP-S27Ae], 112584441 [RP-S27Ae]).
* PRNP inhibits the complex of PSMA6 group (PSMA6, PSMA2, PSMA4, PSMA7, PSMA8, PSMA5, PSMA1, PSMA3, PSMB6, PSMB7, PSMB3, PSMB2, PSMB5, PSMB1, PSMB4, 102389577 [PSMA6], 102396933 [PSMA2], 102393397 [PSMB6], 102412591 [PSMB6]) + PSMC2 group (PSMC2, PSMC1, PSMC6, PSMC3, PSMC5, PSMD2, PSMD1, PSMD3, PSMD9, PSMD12, PSMD11, PSMD6, PSMD7, PSMD13, PSMD4, PSMD14, PSMD8, ADRM1, 123465688 [PSMD7]).
* SOD1 inhibits the complex of PSMA6 group + PSMC2 group.
* SNCA inhibits the complex of PSMA6 group + PSMC2 group.
* Amyloid beta protein 40/Amyloid beta protein 42 inhibits the complex of PSMA6 group + PSMC2 group.
* HTT inhibits the complex of PSMA6 group + PSMC2 group.
* TARDBP/102398007 [TARDBP] indirectly activates PSMA6 group.
* Amyloid beta protein 40/Amyloid beta protein 42 activates CHRM1/CHRM3/CHRM5 and GRIN1 group (GRIN1, GRIN2A, GRIN2B, GRIN2C, GRIN2D).
* Amyloid beta protein 40/Amyloid beta protein 42 indirectly activates GRM5.
* CHRM1/CHRM3/CHRM5 activates 102409250 [GNAQ].
* 102409250 [GNAQ] activates PLCB2 group (PLCB2, PLCB1, PLCB4, PLCB3, PLCG1).
* PLCB2 group activates Diacylglycerol and D-myo-Inositol 1,4,5-trisphosphate.
* Diacylglycerol activates PRKCA/PRKCB/PRKCG.
* PRKCA/PRKCB/PRKCG inhibits TRPC3.
* D-myo-Inositol 1,4,5-trisphosphate activates ITPR1/ITPR2/ITPR3.
* GRM5 activates 102409250 [GNAQ].
* Acetylcholine activates CHRM1/CHRM3/CHRM5.
* SPTBN2 inhibits GRM1 by phosphorylation.
* GRM1 activates 102409250 [GNAQ].
* UBE2L3 group (UBE2L3, UBE2L6, 102404034 [UBE2L3], 102412539 [UBE2L3]) binds UBA52 group.
* PRNP indirectly activates GRIN1 group.
* PSEN1/PSEN2 activates ITPR1/ITPR2/ITPR3 and RYR1/RYR2/RYR3.
* VAPB/102397700 [VAPB] inhibits ATF6.
* ATF6 induces expression of DDIT3, HSPA5 and XBP1/102404909 [XBP1].
* UBA1/UBA7 binds UBA52 group.
* L-Glutamate activates GRM5, GRIN1 group and GRIA1 group (GRIA1, GRIA2, GRIA3, GRIA4).
* PDYN activates GRIN1 group.
* HTT has lost its interaction with DLG4.
* DLG4 activates GRIN1 group.
* PRKN activates PLCB2 group.
* HTT activates ITPR1/ITPR2/ITPR3.
* ATXN2 group (ATXN2, ATXN2L, ATXN3, 102406938 [ATXN3]) activates ITPR1/ITPR2/ITPR3.
* Calcium cation activates CALML4 group (CALML4, CALM1, CALM3, CALML6, CALM2, 102393421 [CALM], 102403292 [CALM], 102405655 [CALM], 102416387 [CALM], 123466194 [CALM]).
* CALML4 group activates PPP3CA group (PPP3CA, PPP3CB, PPP3CC, PPP3R2).
* PPP3CA group activates BAD by dephosphorylation.
* BAD indirectly activates 102391189 [CYC]/112581627 [CYC].
* 102391189 [CYC]/112581627 [CYC] activates CASP9.
* CASP9 activates CASP3.
* SOD1 inhibits HSPA5.
* HSPA5 inhibits ATF6, ERN1 and EIF2AK3.
* ERN1 activates XBP1/102404909 [XBP1] and TRAF2.
* TRAF2 activates MAP3K5.
* MAP3K5 activates MAP2K7.
* MAP2K7 activates MAPK8/MAPK10/MAPK9 by phosphorylation.
* XBP1/102404909 [XBP1] induces expression of DDIT3.
* EIF2AK3 activates EIF2S1.
* EIF2S1 activates ATF4/112580290 [ATF4].
* ATF4/112580290 [ATF4] induces expression of DDIT3.
* SNCA inhibits HSPA5.
* Amyloid beta protein 40/Amyloid beta protein 42 activates CACNA1B group (CACNA1B, CACNA1C, CACNA1D, CACNA1F, CACNA1S), CHRNA7 and FAS.
* FAS activates FADD.
* FADD activates CASP8.
* CASP8 activates BID.
* BID activates BAX and BAK1.
* PRNP inhibits CACNA1B group.
* HTT inhibits STX1A.
* STX1A inhibits CACNA1B group.
* PRNP inhibits HSPA5.
* HTT activates MAP3K10.
* MAP3K10 activates MAP2K7 by phosphorylation.
* Rotenone inhibits ND1 group (ND1, ND2, ND3, ND4, ND4L, ND5, ND6, NDUFV1, NDUFV2, NDUFV3, NDUFA1, NDUFA2, NDUFA3, COXFA4, COXFA4L2, NDUFA5, NDUFA6, NDUFA7, NDUFA8, NDUFA9, NDUFA10, NDUFAB1, NDUFA11, NDUFA12, NDUFA13, NDUFB2, NDUFB3, NDUFB4, NDUFB5, NDUFB6, NDUFB7, NDUFB8, NDUFB9, NDUFB10, NDUFB11, NDUFS1, NDUFS2, NDUFS3, NDUFS4, NDUFS5, NDUFS6, NDUFS7, NDUFS8, NDUFC1, NDUFC2, 123329675 [NDUFV2], 123465012 [NDUFV2], 102397866 [NDUFA1], 102399339 [NDUFA1], 102403959 [NDUFA1], 102414391 [NDUFA4], 123328312 [NDUFB8], 102390304 [NDUFB11], 102413806 [NDUFS4]).
* FASLG activates FAS.
* 1-Methyl-4-phenylpyridinium inhibits ND1 group.
* PINK1 inhibits ND1 group.
* SNCA inhibits ND1 group.
* TARDBP/102398007 [TARDBP] inhibits ND1 group.
* LRRK2 indirectly activates 102391189 [CYC]/112581627 [CYC].
* HTT has lost its interaction with the complex of HIP1 + IFT57 + CASP8.
* The complex of HIP1 + IFT57 + CASP8 activates CASP3.
* Maneb inhibits H0I40_mgp01 group (H0I40_mgp01, 102404930 [UQCRFS1], 102393946 [CYC1], 102405660 [QCR1], 102393356 [QCR2], 102402708 [QCR2], 102393147 [QCR6], 112578088 [QCR6], 112582984 [QCR6], 123465923 [QCR6], 102414919 [QCR7], 102416106 [QCR7], 123328075 [QCR7], 102393778 [QCR8], 123465060 [QCR9], 102389068 [QCR10], 102392517 [QCR10]).
* SOD1 inhibits VDAC1 and TOMM40L/TOMM40.
* SOD1 indirectly activates Superoxide/Hydrogen peroxide.
* Amyloid beta protein 40/Amyloid beta protein 42 inhibits COX3 group (COX3, COX1, COX2, COX7A2L, 102389794 [COX4], 102403818 [COX4], 102403241 [COX5A], 102407546 [COX5B], 102410790 [COX5B], 102395257 [COX6A], 102395499 [COX6A], 102411768 [COX6A], 102391576 [COX6B], 102413847 [COX6B], 102398794 [COX6C], 123329348 [COX6C], 123333121 [COX6C], 102393658 [COX7A], 102395196 [COX7A], 102397215 [COX7A], 102400348 [COX7A], 102407803 [COX7A], 123327865 [COX7A], 123331570 [COX7A], 123331610 [COX7A], 123332034 [COX7A], 123332056 [COX7A], 123334257 [COX7A], 102395589 [COX7B], 102396784 [COX7B], 102401698 [COX7B], 102406515 [COX7B], 102411142 [COX7B], 102413395 [COX7B], 102389855 [COX7C], 102391265 [COX7C], 102391573 [COX7C], 102399788 [COX7C], 102400788 [COX7C], 102401461 [COX7C], 102404630 [COX7C], 102407133 [COX7C], 102407968 [COX7C], 102408049 [COX7C], 112581375 [COX7C], 123331105 [COX7C], 123465130 [COX7C], 102398834 [COX8], 102406763 [COX8], 123333838 [COX8]).
* HTT inhibits SDHA/SDHB/SDHC and H0I40_mgp01 group.
* BCL2 inhibits VDAC1.
* HTRA2 inhibits 102391189 [CYC]/112581627 [CYC].
* TRAP1 inhibits 102391189 [CYC]/112581627 [CYC].
* APAF1 activates CASP9.
* PINK1 has lost its interaction with PRKN.
* PRKN has lost its interaction with MFN1/MFN2.
* Amyloid beta protein 40/Amyloid beta protein 42 activates PPID.
* Amyloid beta protein 40/Amyloid beta protein 42 inhibits HSD17B10.
* HSD17B10 activates VDAC1 group (VDAC1, SLC25A6, SLC25A31, SLC25A4, SLC25A5, PPIF, VDAC2, VDAC3, 102413761 [SLC25A4S]).
* VDAC1 group indirectly activates 102391189 [CYC]/112581627 [CYC].
* PPID activates VDAC1 group.
* PARK7 has lost its interaction with BCL2L1/102411013 [BCL2L1].
* BCL2L1/102411013 [BCL2L1] has lost its interaction with BAX.
* BAX indirectly activates 102391189 [CYC]/112581627 [CYC].
* PRKN has lost its interaction with BAX.
* TNF activates TNFRSF1A.
* TNFRSF1A activates DAXX.
* DAXX activates MAP3K5.
* MAP3K5 activates MAP2K3 and MAP2K6 by phosphorylation.
* MAP2K3 activates MAPK14/MAPK13/MAPK12 by phosphorylation.
* MAP2K6 activates MAPK14/MAPK13/MAPK12 by phosphorylation.
* OPTN has lost its interaction with MAP1LC3C/MAP1LC3B/MAP1LC3A.
* NEFL inhibits KIF5A group (KIF5A, KIF5B, KIF5C, KLC3, KLC4, KLC2, 102395742 [KLC]).
* The complex of TBK1 + TANK activates SMCR8 by phosphorylation.
* The complex of TBK1 + TANK has lost its interaction with SQSTM1.
* SQSTM1 has lost its interaction with MAP1LC3C/MAP1LC3B/MAP1LC3A.
* C9orf72 has lost its interaction with the complex of ULK1/ULK2 + ATG13 + ATG101.
* The complex of ULK1/ULK2 + ATG13 + ATG101 activates the complex of BECN2/BECN1 + PIK3R4 by phosphorylation.
* AMBRA1 activates BECN2/BECN1 by phosphorylation.
* HTT inhibits BECN2/BECN1.
* ATXN3/102406938 [ATXN3] has lost its interaction with BECN2/BECN1.
* ALS2 has lost its interaction with RAB5A.
* ALS2 binds RAC1.
* PSEN1 activates GSK3B.
* GSK3B inhibits KIF5A group by phosphorylation.
* NEFM inhibits KIF5A group.
* NEFH inhibits KIF5A group.
* MTOR inhibits ULK1/ULK2.
* ATG101 activates RB1CC1 by phosphorylation.
* The complex of BECN2/BECN1 + PIK3R4 + NRBF2 + PIK3C3 + ATG14 activates 1-Phosphatidyl-1D-myo-inositol 3-phosphate.
* 1-Phosphatidyl-1D-myo-inositol 3-phosphate activates WIPI1/WIPI2 and ZFYVE1.
* ATG2B/ATG2A binds WIPI1/WIPI2.
* Calcium cation activates PPP3CA group and CAPN1/CAPN2.
* CAPN1/CAPN2 activates CDK5R1.
* PPP3CA group activates GSK3B.
* GSK3B activates MAPT by phosphorylation.
* MAPT inhibits TUBA8 group (TUBA8, TUBAL3, 102397197 [TUBA], 102397626 [TUBA], 102399969 [TUBA], 102405836 [TUBA], 102412090 [TUBA], 102414462 [TUBA], 102415619 [TUBA], 112579865 [TUBA], 112584592 [TUBA]) and TUBB6 group (TUBB6, TUBB2A, TUBB3, TUBB4B, TUBB4A, TUBB1, TUBB, 102411164 [TUBB]).
* CALML4 group activates CAMK2G group (CAMK2G, CAMK2B, CAMK2A, CAMK2D).
* CAMK2G group activates MAPT by phosphorylation.
* CDK5R1 activates MAPT by phosphorylation.
* PRNP activates GSK3B and CSNK2A2/CSNK2A1/CSNK2B.
* CSNK2A2/CSNK2A1/CSNK2B inhibits KIF5A group by phosphorylation.
* HTT activates MAPK8/MAPK10/MAPK9.
* MAPK8/MAPK10/MAPK9 inhibits KIF5A group by phosphorylation.
* FZD7 group (FZD7, FZD1, FZD2, FZD3, FZD4, FZD5, FZD8, FZD6, FZD10, FZD9) activates DVL1/DVL3/DVL2.
* DVL1/DVL3/DVL2 inhibits GSK3B.
* GSK3B inhibits CTNNB1 by phosphorylation.
* CDK5/102399061 [CDK5] activates MAPT by phosphorylation.
* SOD1 inhibits DNAH1 group (DNAH1, DNAH11, DNAH12, DNAH9, DNAH5, DNAH7, DNAH17, DNAH8, DNAH2, DNAH10, DNAH14, DNAH3, DNAH6, DNALI1, DNAI1, DNAI2, DNAL1, DNAL4).
* Amyloid beta protein 40/Amyloid beta protein 42 activates AGER.
* Amyloid beta protein 40/Amyloid beta protein 42 indirectly activates DKK2/DKK4/DKK1.
* DKK2/DKK4/DKK1 inhibits WNT1 group (WNT1, WNT2, WNT2B, WNT3A, WNT3, WNT4, WNT5A, WNT5B, WNT6, WNT7A, WNT7B, WNT8A, WNT8B, WNT9A, WNT9B, WNT10B, WNT10A, WNT11, WNT16).
* WNT1 group activates the complex of LRP6/LRP5 + FZD7 group.
* AGER activates KRAS/NRAS/112587129 [HRAS] and NOX1/CYBB/NOX4.
* NOX1/CYBB/NOX4 activates Superoxide.
* Superoxide activates RELA/NFKB1.
* RELA/NFKB1 induces expression of NOS2, PTGS2, TNF, IL6, IL1A/IL1B and CSF1.
* KRAS/NRAS/112587129 [HRAS] activates ARAF/BRAF/RAF1.
* ARAF/BRAF/RAF1 activates MAP2K1/MAP2K2 by phosphorylation.
* MAP2K1/MAP2K2 activates MAPK1/MAPK3 by phosphorylation.
* [Protein]-N(epsilon)-(carboxymethyl)lysine/[Protein]-N(epsilon)-(carboxyethyl)lysine/[Protein]-pyrraline activates AGER.

Genes
* WNT2 (102392459): protein Wnt-2 [K00182]
* WNT2B (102401777): protein Wnt-2b isoform X1 [K00182]
* SDHA (102416641): succinate dehydrogenase [ubiquinone] flavoprotein subunit, mitochondrial [K00234; EC 1.3.5.1]
* SDHB (102407691): succinate dehydrogenase [ubiquinone] iron-sulfur subunit, mitochondrial isoform X1 [K00235; EC 1.3.5.1]
* SDHC (102394201): succinate dehydrogenase cytochrome b560 subunit, mitochondrial isoform X3 [K00236]
* WNT3A (102410425): protein Wnt-3a isoform X1 [K00312]
* WNT3 (102413171): proto-oncogene Wnt-3 isoform X1 [K00312]
* WNT4 (102405649): protein Wnt-4 isoform X1 [K00408]
* 102404930: ubiquinol-cytochrome c reductase iron-sulfur subunit [K00411; EC 7.1.1.8]
* H0I40_mgp01 (56055863): cytochrome b [K00412]
* 102393946: ubiquinol-cytochrome c reductase cytochrome c1 subunit [K00413]
* 102405660: ubiquinol-cytochrome c reductase core subunit 1 [K00414]
* 102393356: ubiquinol-cytochrome c reductase core subunit 2 [K00415]
* 102402708: ubiquinol-cytochrome c reductase core subunit 2 [K00415]
* 102393147: ubiquinol-cytochrome c reductase subunit 6 [K00416]
* 112578088: ubiquinol-cytochrome c reductase subunit 6 [K00416]
* 112582984: ubiquinol-cytochrome c reductase subunit 6 [K00416]
* 123465923: ubiquinol-cytochrome c reductase subunit 6 [K00416]
* 102414919: ubiquinol-cytochrome c reductase subunit 7 [K00417]
* 102416106: ubiquinol-cytochrome c reductase subunit 7 [K00417]
* 123328075: ubiquinol-cytochrome c reductase subunit 7 [K00417]
* 102393778: ubiquinol-cytochrome c reductase subunit 8 [K00418]
* 123465060: ubiquinol-cytochrome c reductase subunit 9 [K00419]
* 102389068: ubiquinol-cytochrome c reductase subunit 10 [K00420]
* 102392517: ubiquinol-cytochrome c reductase subunit 10 [K00420]
* GPX3 (102401218): glutathione peroxidase 3 [K00432; EC 1.11.1.9]
* GPX1 (102401699): glutathione peroxidase 1 [K00432; EC 1.11.1.9]
* GPX7 (102407351): glutathione peroxidase 7 [K00432; EC 1.11.1.9]
* GPX8 (102409369): probable glutathione peroxidase 8 isoform X1 [K00432; EC 1.11.1.9]
* GPX2 (102409693): glutathione peroxidase 2 [K00432; EC 1.11.1.9]
* 102415716: glutathione peroxidase [K00432; EC 1.11.1.9]
* GPX6 (102416485): glutathione peroxidase 6 [K00432; EC 1.11.1.9]
* WNT5A (102403744): protein Wnt-5a isoform X1 [K00444]
* WNT5B (102414969): protein Wnt-5b [K00444]
* WNT6 (102407032): protein Wnt-6 [K00445]
* WNT7A (102399122): protein Wnt-7a [K00572]
* WNT7B (102401643): protein Wnt-7b [K00572]
* WNT8A (102389510): protein Wnt-8a [K00714]
* WNT8B (102413228): protein Wnt-8b [K00714]
* PIK3C3 (102404618): phosphatidylinositol 3-kinase catalytic subunit type 3 isoform X1 [K00914; EC 2.7.1.137]
* WNT9A (102410973): protein Wnt-9a [K01064]
* WNT9B (102413713): protein Wnt-9b [K01064]
* PLCG1 (102400354): 1-phosphatidylinositol 4,5-bisphosphate phosphodiesterase gamma-1 isoform X2 [K01116; EC 3.1.4.11]
* WNT10B (102404088): protein Wnt-10b [K01357]
* WNT10A (102406713): protein Wnt-10a [K01357]
* CAPN1 (102406040): calpain-1 [K01367; EC 3.4.22.52]
* WNT11 (102409223): protein Wnt-11 isoform X1 [K01384]
* WNT16 (102404380): protein Wnt-16 [K01558]
* APAF1 (102396152): apoptotic protease-activating factor 1 isoform X3 [K02084]
* APC (102396874): adenomatous polyposis coli protein isoform X1 [K02085]
* APC2 (102413003): adenomatous polyposis coli protein 2 isoform X2 [K02085]
* CDK5 (102390186): cyclin-dependent-like kinase 5 [K02090; EC 2.7.11.22]
* 102399061: cyclin-dependent-like kinase 5 [K02090; EC 2.7.11.22]
* CTNNB1 (102396277): catenin beta-1 [K02105]
* ATP8 (56055857): ATP synthase F0 subunit 8 [K02125]
* ATP6 (56055835): ATP synthase F0 subunit 6 [K02126]
* ATP5PB (102398543): ATP synthase F(0) complex subunit B1, mitochondrial [K02127]
* ATP5MC1 (102397265): ATP synthase F(0) complex subunit C1, mitochondrial [K02128]
* ATP5MC3 (102411347): ATP synthase F(0) complex subunit C3, mitochondrial [K02128]
* ATP5MC2 (102414933): ATP synthase F(0) complex subunit C2, mitochondrial [K02128]
* ATP5PF (102392990): ATP synthase-coupling factor 6, mitochondrial [K02131]
* ATP5F1A (102413459): ATP synthase subunit alpha, mitochondrial [K02132]
* ATP5F1B (102405058): ATP synthase subunit beta, mitochondrial [K02133; EC 7.1.2.2]
* ATP5F1D (102406760): ATP synthase subunit delta, mitochondrial [K02134]
* 102394086: F-type H+-transporting ATPase subunit epsilon [K02135]
* 102394151: F-type H+-transporting ATPase subunit epsilon [K02135]
* 102409435: F-type H+-transporting ATPase subunit epsilon [K02135]
* ATP5F1E (102413202): ATP synthase subunit epsilon, mitochondrial [K02135]
* 102415750: F-type H+-transporting ATPase subunit epsilon [K02135]
* ATP5F1C (102401078): ATP synthase subunit gamma, mitochondrial isoform X2 [K02136]
* ATP5PO (102416612): ATP synthase subunit O, mitochondrial [K02137]
* 102400567: F-type H+-transporting ATPase subunit d [K02138]
* ATP5PD (102416157): ATP synthase subunit d, mitochondrial [K02138]
* AXIN1 (102394098): axin-1 isoform X1 [K02157]
* BAD (102414298): bcl2-associated agonist of cell death [K02158]
* BAX (102400076): apoptosis regulator BAX isoform X1 [K02159]
* BCL2 (102402077): apoptosis regulator Bcl-2 isoform X3 [K02161]
* DKK2 (102399090): dickkopf 1/2/4 [K02165]
* DKK4 (102399761): dickkopf 1/2/4 [K02165]
* DKK1 (102408057): dickkopf 1/2/4 [K02165]
* CALML4 (102391725): calmodulin-like protein 4 isoform X1 [K02183]
* 102393421: calmodulin-1-like [K02183]
* CALM1 (102396094): calmodulin-1 isoform X2 [K02183]
* 102403292: calmodulin-1-like [K02183]
* 102405655: calmodulin [K02183]
* CALM3 (102406525): calmodulin-3 [K02183]
* CALML6 (102408582): LOW QUALITY PROTEIN: calmodulin-like protein 6 [K02183]
* CALM2 (102410813): calmodulin-2 [K02183]
* 102416387: calmodulin [K02183]
* 123466194: calmodulin-1-like [K02183]
* CASP3 (102415768): caspase-3 [K02187; EC 3.4.22.56]
* FZD2 (123332452): frizzled-2 [K02235]
* COX1 (56055854): cytochrome c oxidase subunit I [K02256; EC 7.1.1.9]
* COX2 (56055856): cytochrome c oxidase subunit II [K02261]
* COX3 (56055836): cytochrome c oxidase subunit III [K02262]
* 102389794: cytochrome c oxidase subunit 4 [K02263]
* 102403818: cytochrome c oxidase subunit 4 [K02263]
* 102403241: cytochrome c oxidase subunit 5a [K02264]
* 102407546: cytochrome c oxidase subunit 5b [K02265]
* 102410790: cytochrome c oxidase subunit 5b [K02265]
* 102395257: cytochrome c oxidase subunit 6a [K02266]
* 102395499: cytochrome c oxidase subunit 6a [K02266]
* 102411768: cytochrome c oxidase subunit 6a [K02266]
* 102391576: cytochrome c oxidase subunit 6b [K02267]
* 102413847: cytochrome c oxidase subunit 6b [K02267]
* 102398794: cytochrome c oxidase subunit 6c [K02268]
* 123329348: cytochrome c oxidase subunit 6c [K02268]
* 123333121: cytochrome c oxidase subunit 6c [K02268]
* 102393658: cytochrome c oxidase subunit 7a [K02270]
* 102395196: cytochrome c oxidase subunit 7a [K02270]
* 102397215: cytochrome c oxidase subunit 7a [K02270]
* 102400348: cytochrome c oxidase subunit 7a [K02270]
* COX7A2L (102404294): cytochrome c oxidase subunit 7a [K02270]
* 102407803: cytochrome c oxidase subunit 7a [K02270]
* 123327865: cytochrome c oxidase subunit 7a [K02270]
* 123331570: cytochrome c oxidase subunit 7a [K02270]
* 123331610: cytochrome c oxidase subunit 7a [K02270]
* 123332034: cytochrome c oxidase subunit 7a [K02270]
* 123332056: cytochrome c oxidase subunit 7a [K02270]
* 123334257: cytochrome c oxidase subunit 7a [K02270]
* 102395589: cytochrome c oxidase subunit 7b [K02271]
* 102396784: cytochrome c oxidase subunit 7b [K02271]
* 102401698: cytochrome c oxidase subunit 7b [K02271]
* 102406515: cytochrome c oxidase subunit 7b [K02271]
* 102411142: cytochrome c oxidase subunit 7b [K02271]
* 102413395: cytochrome c oxidase subunit 7b [K02271]
* 102389855: cytochrome c oxidase subunit 7c [K02272]
* 102391265: cytochrome c oxidase subunit 7c [K02272]
* 102391573: cytochrome c oxidase subunit 7c [K02272]
* 102399788: cytochrome c oxidase subunit 7c [K02272]
* 102400788: cytochrome c oxidase subunit 7c [K02272]
* 102401461: cytochrome c oxidase subunit 7c [K02272]
* 102404630: cytochrome c oxidase subunit 7c [K02272]
* 102407133: cytochrome c oxidase subunit 7c [K02272]
* 102407968: cytochrome c oxidase subunit 7c [K02272]
* 102408049: cytochrome c oxidase subunit 7c [K02272]
* 112581375: cytochrome c oxidase subunit 7c [K02272]
* 123331105: cytochrome c oxidase subunit 7c [K02272]
* 123465130: cytochrome c oxidase subunit 7c [K02272]
* 102398834: cytochrome c oxidase subunit 8 [K02273]
* 102406763: cytochrome c oxidase subunit 8 [K02273]
* 123333838: cytochrome c oxidase subunit 8 [K02273]
* DAXX (102400828): death domain-associated protein 6 [K02308]
* FZD3 (102398294): frizzled-3 isoform X1 [K02329]
* DVL1 (102390581): segment polarity protein dishevelled homolog DVL-1 isoform X7 [K02353]
* DVL3 (102400530): segment polarity protein dishevelled homolog DVL-3 isoform X3 [K02353]
* DVL2 (102407432): segment polarity protein dishevelled homolog DVL-2 isoform X1 [K02353]
* FZD4 (102393665): frizzled-4 [K02354]
* FADD (102397985): FAS-associated death domain protein [K02373]
* FZD5 (102400404): frizzled-5 [K02375]
* FZD8 (102404306): frizzled-8 [K02375]
* FZD6 (102403371): frizzled-6 isoform X1 [K02376]
* FZD7 (102390417): frizzled-7 [K02432]
* FZD1 (102414897): frizzled-1 [K02432]
* NFKB1 (102403930): nuclear factor NF-kappa-B p105 subunit isoform X2 [K02580]
* PRKCA (102415611): protein kinase C alpha type isoform X4 [K02677; EC 2.7.11.13]
* PSMA1 (102395089): proteasome subunit alpha type-1 isoform X2 [K02725; EC 3.4.25.1]
* 102396933: 20S proteasome subunit alpha 2 [K02726; EC 3.4.25.1]
* PSMA2 (102404693): proteasome subunit alpha type-2 [K02726; EC 3.4.25.1]
* PSMA3 (102390482): proteasome subunit alpha type-3 isoform X2 [K02727; EC 3.4.25.1]
* PSMA4 (102394294): proteasome subunit alpha type-4 [K02728; EC 3.4.25.1]
* PSMA5 (102404589): proteasome subunit alpha type-5 [K02729; EC 3.4.25.1]
* 102389577: 20S proteasome subunit alpha 1 [K02730; EC 3.4.25.1]
* PSMA6 (102413718): proteasome subunit alpha type-6 isoform X1 [K02730; EC 3.4.25.1]
* PSMA7 (102409916): proteasome subunit alpha type-7 [K02731; EC 3.4.25.1]
* PSMA8 (102414651): proteasome subunit alpha-type 8 isoform X1 [K02731; EC 3.4.25.1]
* PSMB1 (102395181): proteasome subunit beta type-1 isoform X1 [K02732; EC 3.4.25.1]
* PSMB2 (102407724): proteasome subunit beta type-2 isoform X1 [K02734; EC 3.4.25.1]
* PSMB3 (102412893): proteasome subunit beta type-3 [K02735; EC 3.4.25.1]
* PSMB4 (102395092): proteasome subunit beta type-4 [K02736; EC 3.4.25.1]
* PSMB5 (102405437): proteasome subunit beta type-5 [K02737; EC 3.4.25.1]
* 102393397: 20S proteasome subunit beta 1 [K02738; EC 3.4.25.1]
* 102412591: 20S proteasome subunit beta 1 [K02738; EC 3.4.25.1]
* PSMB6 (123464563): proteasome subunit beta type-6 [K02738; EC 3.4.25.1]
* PSMB7 (102401903): proteasome subunit beta type-7 isoform X1 [K02739; EC 3.4.25.1]
* 112587129: GTPase HRas-like [K02833]
* FZD10 (102390891): frizzled-10 [K02842]
* FZD9 (102399120): frizzled-9 [K02842]
* UBA52 (102405730): ubiquitin-60S ribosomal protein L40 [K02927]
* 102410983: ubiquitin-large subunit ribosomal protein L40e [K02927]
* RPS27A (102391818): ubiquitin-40S ribosomal protein S27a [K02977]
* 102414937: ubiquitin-40S ribosomal protein S27a [K02977]
* 112579681: ubiquitin-40S ribosomal protein S27a-like [K02977]
* 112584441: ubiquitin-40S ribosomal protein S27a-like [K02977]
* PSMD2 (102406698): 26S proteasome non-ATPase regulatory subunit 2 [K03028]
* PSMD4 (102390745): 26S proteasome non-ATPase regulatory subunit 4 isoform X2 [K03029]
* PSMD14 (102396548): 26S proteasome non-ATPase regulatory subunit 14 isoform X2 [K03030]
* PSMD8 (102415305): 26S proteasome non-ATPase regulatory subunit 8 isoform X1 [K03031]
* PSMD1 (102397267): 26S proteasome non-ATPase regulatory subunit 1 isoform X1 [K03032]
* PSMD3 (102405679): 26S proteasome non-ATPase regulatory subunit 3 [K03033]
* PSMD12 (102396817): 26S proteasome non-ATPase regulatory subunit 12 [K03035]
* PSMD11 (102400000): 26S proteasome non-ATPase regulatory subunit 11 [K03036]
* PSMD6 (102411122): 26S proteasome non-ATPase regulatory subunit 6 isoform X1 [K03037]
* PSMD7 (102390594): 26S proteasome non-ATPase regulatory subunit 7 [K03038]
* 123465688: 26S proteasome regulatory subunit N8 [K03038]
* PSMD13 (102404364): 26S proteasome non-ATPase regulatory subunit 13 isoform X3 [K03039]
* PSMC2 (102391163): 26S proteasome regulatory subunit 7 [K03061]
* PSMC1 (102396902): 26S proteasome regulatory subunit 4 [K03062]
* PSMC6 (102400517): 26S proteasome regulatory subunit 10B [K03064]
* PSMC3 (102400430): 26S proteasome regulatory subunit 6A isoform X1 [K03065]
* PSMC5 (102407673): 26S proteasome regulatory subunit 8 isoform X1 [K03066]
* LRP6 (102399218): low density lipoprotein receptor-related protein 5/6 [K03068]
* LRP5 (102405191): low density lipoprotein receptor-related protein 5/6 [K03068]
* FRAT1 (102407886): frequently rearranged in advanced T-cell lymphomas 1 [K03069]
* GSK3B (102401080): glycogen synthase kinase-3 beta isoform X2 [K03083; EC 2.7.11.26]
* FRAT2 (102402275): frequently rearranged in advanced T-cell lymphomas 2 [K03096]
* CSNK2A2 (102405357): casein kinase II subunit alpha' isoform X3 [K03097; EC 2.7.11.1]
* CSNK2A1 (102406114): casein kinase II subunit alpha isoform X1 [K03097; EC 2.7.11.1]
* CSNK2B (102389565): casein kinase II subunit beta [K03115]
* TNF (102392112): tumor necrosis factor isoform X1 [K03156]
* TNFRSF1A (102398200): tumor necrosis factor receptor superfamily member 1A [K03158]
* TRAF2 (102395129): TNF receptor-associated factor 2 isoform X2 [K03173; EC 2.3.2.27]
* UBA1 (102410290): ubiquitin-like modifier-activating enzyme 1 [K03178; EC 6.2.1.45]
* WNT1 (102403747): proto-oncogene Wnt-1 [K03209]
* EIF2S1 (102411180): eukaryotic translation initiation factor 2 subunit 1 [K03237]
* CAT (102409858): catalase [K03781; EC 1.11.1.6]
* CAPN2 (102415122): calpain-2 [K03853; EC 3.4.22.53]
* ND1 (56055846): NADH dehydrogenase subunit 1 [K03878; EC 7.1.1.2]
* ND2 (56055849): NADH dehydrogenase subunit 2 [K03879; EC 7.1.1.2]
* ND3 (56055858): NADH dehydrogenase subunit 3 [K03880; EC 7.1.1.2]
* ND4 (56055839): NADH dehydrogenase subunit 4 [K03881; EC 7.1.1.2]
* ND4L (56055859): NADH dehydrogenase subunit 4L [K03882; EC 7.1.1.2]
